A KEGG organism pathway
Organism: Methylomicrobium lacus (Prokaryotes > Bacteria > other Gammaproteobacteria > Methylomicrobium)
Projected from a reference pathway through KEGG orthologs, so not all of it need apply to this organism.
Only part of this genome's gene assignments is listed here.

## Genes
* pnp (ACEPPP_06560): polyribonucleotide nucleotidyltransferase [K00962; EC 2.7.7.8]
* ruvC (ACEPPP_00550): crossover junction endodeoxyribonuclease RuvC [K01159; EC 3.1.21.10]
* dnaB (ACEPPP_02380): replicative DNA helicase [K02314; EC 5.6.2.3]
* dnaG (ACEPPP_16075): DNA primase [K02316; EC 2.7.7.101]
* polA (ACEPPP_11495): DNA polymerase I [K02335; EC 2.7.7.7]
* dnaE (ACEPPP_11960): DNA polymerase III subunit alpha [K02337; EC 2.7.7.7]
* dnaN (ACEPPP_10190): DNA polymerase III subunit beta [K02338; EC 2.7.7.7]
* holA (ACEPPP_02580): DNA polymerase III subunit delta [K02340; EC 2.7.7.7]
* dnaQ (ACEPPP_05190): DNA polymerase III subunit epsilon [K02342; EC 2.7.7.7]
* dnaX (ACEPPP_13905): DNA polymerase III subunit gamma/tau [K02343; EC 2.7.7.7]
* ssb (ACEPPP_02375): single-strand DNA-binding protein [K03111]
* ruvB (ACEPPP_00540): holliday junction DNA helicase RuvB [K03551; EC 5.6.2.4]
* recA (ACEPPP_01855): recombination protein RecA [K03553]
* recD (ACEPPP_08905): exodeoxyribonuclease V alpha subunit [K03581; EC 3.1.11.5]
* recB (ACEPPP_08900): exodeoxyribonuclease V beta subunit [K03582; EC 3.1.11.5]
* recC (ACEPPP_08895): exodeoxyribonuclease V gamma subunit [K03583; EC 3.1.11.5]
* recO (ACEPPP_00050): DNA repair protein RecO (recombination protein O) [K03584]
* recF (ACEPPP_10195): DNA replication and repair protein RecF [K03629]
* recN (ACEPPP_00850): DNA repair protein RecN (Recombination protein N) [K03631]
* recQ (ACEPPP_11725): ATP-dependent DNA helicase RecQ [K03654; EC 5.6.2.4]
* recG (ACEPPP_00820): ATP-dependent DNA helicase RecG [K03655; EC 5.6.2.4]
* uvrD (ACEPPP_10525): ATP-dependent DNA helicase UvrD/PcrA/SRS2 [K03657; EC 5.6.2.4]
* recJ (ACEPPP_00280): single-stranded-DNA-specific exonuclease [K07462; EC 3.1.-.-]

Name of this pathway: Homologous recombination - Methylomicrobium lacus
KEGG pathway mlau03440
Class: Genetic Information Processing > Replication and repair
